A KEGG organism pathway
Organism: Alteromonas sp. Mac2 (Prokaryotes > Bacteria > other Gammaproteobacteria > Alteromonas)
Genes are placed on KEGG's reference pathway by orthology. The organism may not use every step.

Interactions and regulation (reference wiring, genes placed by orthology)
Key: -> activation, -| inhibition, => induced expression, =| repressed expression, --- binding, -+- dissociation, ..> indirect effect, -/- lost interaction, ... state change.
AV940_08650 [glrK] -> AV940_08640 [glrR] (phosphorylation)
AV940_12195 [crp]/AV940_16845 [crp] => AV940_18130 [zur]

Genes
AV940_07525: hybrid sensor histidine kinase/response regulator [K10909; EC 2.7.13.3, 3.1.3.-]
AV940_18075: RNA chaperone Hfq [K03666]
AV940_08130: anthranilate synthase [K01657; EC 4.1.3.27]
AV940_08135: anthranilate synthase subunit II [K01658; EC 4.1.3.27]
AV940_04750: rhamnosyl transferase [K12990; EC 2.4.1.-]
AV940_08705: phospho-2-dehydro-3-deoxyheptonate aldolase [K01626; EC 2.5.1.54]
AV940_08275: phospho-2-dehydro-3-deoxyheptonate aldolase [K01626; EC 2.5.1.54]
AV940_08650: ATPase [K07711; EC 2.7.13.3]
AV940_08640: response regulator GlrR [K07715]
AV940_17690: glutamate decarboxylase [K01580; EC 4.1.1.15]
AV940_15840: signal peptide prediction [K02055]
AV940_04135: ABC transporter substrate-binding protein [K01999]
AV940_15595: pectin methylesterase [K01728; EC 4.2.2.2]
AV940_15615: hypothetical protein [K01728; EC 4.2.2.2]
AV940_15980: hypothetical protein [K20276]
AV940_03755: long-chain fatty acid--CoA ligase [K01897; EC 6.2.1.3]
AV940_12400: long-chain fatty acid--CoA ligase [K01897; EC 6.2.1.3]
AV940_11245: AMP-dependent synthetase [K01897; EC 6.2.1.3]
AV940_12195: cyclic nucleotide-binding protein [K10914]
AV940_16845: transcriptional regulator [K10914]
AV940_18130: XRE family transcriptional regulator [K09823]
AV940_11985: mannan endo-1,4-beta-mannosidase [K01218; EC 3.2.1.78]
AV940_01005: GTP cyclohydrolase [K01497; EC 3.5.4.25]
ribD (AV940_12855): bifunctional diaminohydroxyphosphoribosylaminopyrimidine deaminase/5-amino-6-(5-phosphoribosylamino)uracil reductase [K11752; EC 3.5.4.26, 1.1.1.193]
AV940_11880: hypothetical protein [K09936]
AV940_19640: membrane protein insertase YidC [K03217]
AV940_17335: peptidase S8 [K14645; EC 3.4.21.-]
AV940_04110: preprotein translocase subunit SecD [K12257]
AV940_17855: preprotein translocase subunit SecE [K03073]
AV940_06360: preprotein translocase subunit SecG [K03075]
secY (AV940_17270): preprotein translocase subunit SecY [K03076]
yajC (AV940_13365): preprotein translocase subunit YajC [K03210]
secA (AV940_15015): preprotein translocase subunit SecA [K03070; EC 7.4.2.8]
AV940_17625: hypothetical protein [K03110]
AV940_02255: preprotein translocase subunit SecB [K03071]
AV940_08805: signal recognition particle [K03106; EC 3.6.5.4]
AV940_16380: hypothetical protein [K08777; EC 3.4.24.-]

Compounds on the reference map, across all species
Oxygen; Orthophosphate; Sulfate; Succinate semialdehyde; 4-Aminobutanoate; L-Noradrenaline; L-Adrenaline; L-Fucose; N-Butyryl-L-homoserine lactone; N-(3-Oxooctanoyl)homoserine lactone; N-Heptanoylhomoserine lactone; N-(3-Hydroxy-7-cis-tetradecenoyl)homoserine lactone; 2-Heptyl-3-hydroxy-quinolone; AI-2; 3',5'-Cyclic diGMP; CAI-1; N-Acyl-L-homoserine lactone; cis-11-Methyl-2-dodecenoic acid; 2-Heptyl-4(1H)-quinolone; N-(4-Coumaroyl)-L-homoserine lactone; (4S)-4-Hydroxy-5-phosphooxypentane-2,3-dione; N-(3-Hydroxybutanoyl)-L-homoserine lactone; N-Hexanoyl-L-homoserine lactone; N-(3-Oxohexanoyl)-L-homoserine lactone; N-Octanoyl-L-homoserine lactone; N-3-Hydroxyoctanoyl-L-homoserine lactone; N-3-Oxo-dodecanoyl-L-homoserine lactone; cis-2-Dodecenoic acid; AIP-1; CSP; CSP; Blp; SHP2; SHP3; cCF10; iCF10; cAD1; iAD1; ComX pheromone; PhrA pentapeptide; PhrC pentapeptide; PhrE pentapeptide; PhrF pentapeptide; PhrG pentapeptide; PhrH pentapeptide; PhrK pentapeptide; NprX peptide; PapR peptide; AIP-2; AIP-3; AIP-4; AgrD peptide; AgrD1 peptide; GBAP; R-THMF

This pathway is Quorum sensing - Alteromonas sp. Mac2.
KEGG pathway alz02024
Class: Cellular Processes > Cellular community - prokaryotes

Quorum sensing (QS) is a regulatory system that allows bacteria to share information about cell density and adjust gene expression accordingly. All QS bacteria produce and release chemical signal molecules called autoinducers (AIs) that increase in concentration as a function of cell density. The most commonly studied AIs belong to one of the following three categories: acylated homoserine lactones, also referred to as AI-1, used by Gram-negative bacteria; peptide signals, used by Gram-positive bacteria; and AI-2, used by both Gram-negative and Gram-positive bacteria. QS can be divided into at least 4 steps: production of AIs by the bacterial cell; release of AIs, either actively or passively, into the surrounding environment; recognition of AIs by specific receptors; and leading to changes in gene regulation once they exceed a threshold concentration. The processes controlled by QS include virulence, competence, conjugation, antibiotic production, motility, sporulation, and biofilm formation.

Related pathways
Flagellar assembly
